Tyrosine metabolism in Mycobacterium intracellulare MOTT-64
Subsystem of Path2Models BMID000000140280, a genome-scale metabolic model of Mycobacterium intracellulare MOTT-64. It holds 23 reactions and 17 genes.
The model assigns no subsystems; reactions are grouped by the KEGG pathway of their KEGG reaction, so a group may be only a fragment of its pathway. Arrows are two-way because the pipeline did not curate directions.

1. Succinate-semialdehyde:NADP+ oxidoreductase (MNXR4910_i), EC 1.2.1.16, 1.2.1.79
   2 H(+) + succinate(2-) + NADPH <-> 4-oxobutanoate + H2O + NADP(+)  (intracellular)
   Genes: OCQ_RS13490 [OCQ_27600] or OCQ_RS24105 [OCQ_49500]

2. Succinate-semialdehyde:NAD+ oxidoreductase (MNXR4909_i), EC 1.2.1.16, 1.2.1.24
   2 H(+) + NADH(2-) + succinate(2-) <-> 4-oxobutanoate + H2O + NAD(+)  (intracellular)
   Genes: OCQ_RS13490 [OCQ_27600] or OCQ_RS24105 [OCQ_49500]

3. 3,4-dihydroxyphenylethyleneglycol:NAD+ oxidoreductase (MNXR111_i), EC 1.1.1.1
   3,4-dihydroxyphenylethyleneglycol + NAD(+) <-> H(+) + NADH(2-) + 3,4-dihydroxymandelaldehyde  (intracellular)
   Genes: OCQ_RS03020 [OCQ_06130] or OCQ_RS08545 [OCQ_17300] or OCQ_RS12475 [OCQ_25430] or OCQ_RS13715 [OCQ_28100] or OCQ_RS25030 [OCQ_51420]

4. 4-[(1R)-2-Amino-1-hydroxyethyl]-1,2-benzenediol:oxygen oxidoreductase(deaminating)(flavin-containing) (MNXR54918_i), EC 1.4.3.4
   H(+) + H2O + dioxygen + noradrenaline <-> H(+) + NH4(+) + 3,4-dihydroxymandelaldehyde + hydrogen peroxide  (intracellular)
   Genes: OCQ_RS05740 [OCQ_11620] or OCQ_RS19620 [OCQ_40230]

5. 4-[(1R)-1-Hydroxy-2-(methylamino)ethyl]-1,2-benzenediol:oxygen oxidoreductase(deaminating)(flavin-containing) (MNXR54917_i), EC 1.4.3.4
   H2O + R-adrenaline + dioxygen <-> 3,4-dihydroxymandelaldehyde + hydrogen peroxide + methylammonium  (intracellular)
   Genes: OCQ_RS05740 [OCQ_11620] or OCQ_RS19620 [OCQ_40230]

6. L-Metanephrine:oxygen oxidoreductase (deaminating) (flavin-containing) (MNXR56292_i), EC 1.4.3.4
   H(+) + H2O + dioxygen + Metanephrine <-> H(+) + 3-methoxy-4-hydroxyphenylglycolaldehyde + hydrogen peroxide + methylammonium  (intracellular)
   Genes: OCQ_RS05740 [OCQ_11620] or OCQ_RS19620 [OCQ_40230]

7. L-Normetanephrine:oxygen oxidoreductase (deaminating) (copper-containing) (MNXR55694_i), EC 1.4.3.4
   H2O + dioxygen + L-Normetanephrine <-> NH4(+) + 3-methoxy-4-hydroxyphenylglycolaldehyde + hydrogen peroxide  (intracellular)
   Genes: OCQ_RS05740 [OCQ_11620] or OCQ_RS19620 [OCQ_40230]

8. 4-(2-Aminoethyl)-1,2-benzenediol:oxygen oxidoreductase(deaminating)(flavin-containing) (MNXR222_i), EC 1.4.3.21, 1.4.3.4, 1.4.3.6, 1.4.9.2
   H2O + dopamine + dioxygen <-> 3,4-dihydroxyphenylacetaldehyde + NH4(+) + hydrogen peroxide  (intracellular)
   Genes: OCQ_RS05740 [OCQ_11620] or OCQ_RS19620 [OCQ_40230]

9. 3-Methoxytyramine:oxygen oxidoreductase (deaminating) (copper-containing) (MNXR179_i), EC 1.4.3.4
   H2O + 3-methoxytyramine + dioxygen <-> NH4(+) + hydrogen peroxide + (4-hydroxy-3-methoxyphenyl)acetaldehyde  (intracellular)
   Genes: OCQ_RS05740 [OCQ_11620] or OCQ_RS19620 [OCQ_40230]

10. Tyramine:oxygen oxidoreductase(deaminating)(flavin-containing) (MNXR5174_i), EC 1.4.3.21, 1.4.3.22, 1.4.3.4, 1.4.3.6, 1.4.9.2
   H2O + dioxygen + tyramine <-> NH4(+) + hydrogen peroxide + (4-hydroxyphenyl)acetaldehyde  (intracellular)
   Genes: OCQ_RS05740 [OCQ_11620] or OCQ_RS19620 [OCQ_40230]

11. L-Tyrosine:oxygen oxidoreductase (deaminating) (MNXR14134_i), EC 1.4.3.2
   H(+) + H2O + dioxygen + L-tyrosine zwitterion <-> H(+) + NH4(+) + 3-(4-hydroxyphenyl)pyruvate + hydrogen peroxide  (intracellular)
   Genes: hisC [OCQ_02550] or cobC [OCQ_21050] or OCQ_RS15065 [OCQ_30950] or OCQ_RS21565 [OCQ_44230]

12. L-tyrosine:2-oxoglutarate aminotransferase (MNXR32524_i), EC 2.6.1.1, 2.6.1.5, 2.6.1.57, 2.6.1.9
   2-oxoglutarate + L-tyrosine zwitterion <-> 3-(4-hydroxyphenyl)pyruvate + L-glutamate  (intracellular)
   Genes: hisC [OCQ_02550] or cobC [OCQ_21050] or OCQ_RS15065 [OCQ_30950] or OCQ_RS21565 [OCQ_44230]

13. L-tyrosine:pyruvate aminotransferase (MNXR18726_i), EC 2.6.1.58
   pyruvate + L-tyrosine zwitterion <-> 3-(4-hydroxyphenyl)pyruvate + L-alanine zwitterion  (intracellular)
   Genes: hisC [OCQ_02550] or cobC [OCQ_21050] or OCQ_RS15065 [OCQ_30950] or OCQ_RS21565 [OCQ_44230]

14. 4-hydroxy-2-oxo-heptandioate succinate semialdehyde-lyase (pyruvate-forming) (MNXR59271_i), EC 4.1.2.-, 4.1.2.n4
   4-oxobutanoate + pyruvate <-> 4-hydroxy-2-ketopimelate  (intracellular)
   Genes: OCQ_RS13875 [OCQ_28420]

15. R04895 (MNXR59732_i), EC 4.2.1.-
   2-oxohept-3-enedioate + H2O <-> 4-hydroxy-2-ketopimelate  (intracellular)
   Genes: hpaH [OCQ_28430]

16. R04131 (MNXR59607_i), EC 4.2.1.-
   H2O + 2-Oxohept-3-enedioate <-> 4-hydroxy-2-ketopimelate  (intracellular)
   Genes: hpaH [OCQ_28430]

17. S-Adenosyl-L-methionine:catechol O-methyltransferase (MNXR55899_i), EC 2.1.1.6
   2 H(+) + S-adenosyl-L-homocysteine + L-Normetanephrine <-> H(+) + S-adenosyl-L-methionine + noradrenaline  (intracellular)
   Genes: OCQ_RS14500 [OCQ_29780]

18. S-Adenosyl-L-methionine:catechol O-methyltransferase (MNXR55900_i), EC 2.1.1.6
   2 H(+) + S-adenosyl-L-homocysteine + Metanephrine <-> H(+) + S-adenosyl-L-methionine + R-adrenaline  (intracellular)
   Genes: OCQ_RS14500 [OCQ_29780]

19. S-Adenosyl-L-methionine:catechol O-methyltransferase (MNXR15821_i), EC 2.1.1.6
   2 H(+) + S-adenosyl-L-homocysteine + vanillylmandelate <-> H(+) + S-adenosyl-L-methionine + 3,4-dihydroxymandelate  (intracellular)
   Genes: OCQ_RS14500 [OCQ_29780]

20. S-Adenosyl-L-methionine:catechol O-methyltransferase (MNXR15817_i), EC 2.1.1.6
   H(+) + S-adenosyl-L-homocysteine + 3-methoxy-4-hydroxyphenylglycol <-> S-adenosyl-L-methionine + 3,4-dihydroxyphenylethyleneglycol  (intracellular)
   Genes: OCQ_RS14500 [OCQ_29780]

21. S-Adenosyl-L-methionine:catechol O-methyltransferase (MNXR54909_i), EC 2.1.1.6
   H(+) + S-adenosyl-L-homocysteine + homovanillate <-> S-adenosyl-L-methionine + (3,4-dihydroxyphenyl)acetate  (intracellular)
   Genes: OCQ_RS14500 [OCQ_29780]

22. S-Adenosyl-L-methionine:catechol O-methyltransferase (MNXR1764_i), EC 2.1.1.6
   H(+) + S-adenosyl-L-homocysteine + 3-methoxytyramine <-> S-adenosyl-L-methionine + dopamine  (intracellular)
   Genes: OCQ_RS14500 [OCQ_29780]

23. Homogentisate:oxygen 1,2-oxidoreductase (decyclizing) (MNXR2959_i), EC 1.13.11.5
   H(+) + 4-maleylacetoacetate <-> homogentisate + dioxygen  (intracellular)
   Genes: OCQ_RS19455 [OCQ_39900]

Genes: OCQ_RS13490, OCQ_RS24105, OCQ_RS05740, OCQ_RS19620, OCQ_RS14500, OCQ_RS03020, OCQ_RS08545, OCQ_RS12475, OCQ_RS13715, OCQ_RS25030, OCQ_RS19455, hpaH, OCQ_RS13875, hisC, cobC, OCQ_RS15065, OCQ_RS21565